One subsystem of EMBL GEMs Streptococcus himalayensis HTS2, a genome-scale metabolic model of Streptococcus himalayensis HTS2: 13 reactions and 10 genes.
The model file names no subsystems; reactions are grouped by the subsystem or pathway that their identifiers have in BiGG, VMH, KEGG or MetaCyc, so a group may be only a fragment of its pathway.

1. 3-deoxy-D-arabino-heptulosonate 7-phosphate synthetase, EC 2.5.1.54
   D-Erythrose 4-phosphate + H2O + Phosphoenolpyruvate → 2-Dehydro-3-deoxy-D-arabino-heptonate 7-phosphate + Phosphate  (cytosol)
   Genes: WP_068989101.1

2. 3-dehydroquinate synthase, EC 4.2.3.4
   2-Dehydro-3-deoxy-D-arabino-heptonate 7-phosphate → 3-Dehydroquinate + Phosphate  (cytosol)
   Genes: WP_068993361.1 or WP_068993375.1

3. 3-dehydroquinate dehydratase, irreversible, EC 4.2.1.10
   3-Dehydroquinate → 3-Dehydroshikimate + H2O  (cytosol)
   Genes: WP_068993384.1

4. Shikimate dehydrogenase, EC 1.1.1.282
   3-Dehydroshikimate + H+ + NADPH ⇌ NADP+ + Shikimate  (cytosol)
   Genes: WP_068993380.1

5. Shikimate kinase, EC 2.7.1.71
   ATP + Shikimate → ADP + H+ + Shikimate 5-phosphate  (cytosol)
   Genes: WP_068993361.1

6. 3-phosphoshikimate 1-carboxyvinyltransferase, EC 2.5.1.19
   Phosphoenolpyruvate + Shikimate 5-phosphate ⇌ 5-O-(1-Carboxyvinyl)-3-phosphoshikimate + Phosphate  (cytosol)
   Genes: WP_068993364.1

7. Chorismate synthase, EC 4.2.3.5
   5-O-(1-Carboxyvinyl)-3-phosphoshikimate → Chorismate + Phosphate  (cytosol)
   Genes: WP_068993373.1

8. Chorismate mutase, EC 5.4.99.5
   Chorismate → Prephenate  (cytosol)
   Genes: WP_068992084.1

9. Prephenate dehydrogenase, EC 1.3.1.12
   NAD+ + Prephenate → 3-(4-Hydroxyphenyl)pyruvate + CO2 + NADH  (cytosol)
   Genes: WP_068992084.1 or WP_068993371.1

10. Tyrosine transaminase, EC 2.6.1.1, 2.6.1.5, 2.6.1.57
   2-Oxoglutarate + L-Tyrosine ⇌ 3-(4-Hydroxyphenyl)pyruvate + L-Glutamate  (cytosol)

11. Phenylalanine transaminase, EC 2.6.1.9
   2-Oxoglutarate + L-Phenylalanine ⇌ L-Glutamate + Phenylpyruvate  (cytosol)

12. Prephenate dehydratase, EC 4.2.1.91
   H+ + Prephenate → CO2 + H2O + Phenylpyruvate  (cytosol)
   Genes: WP_068992084.1 or WP_068993359.1

13. Quinate dehydrogenase, EC 1.1.1.282
   NAD+ + Quinate ⇌ 3-Dehydroquinate + 2 H+ + NADH  (cytosol)
   Genes: WP_068993380.1

Genes: WP_068992084.1, WP_068993373.1, WP_068989101.1, WP_068993361.1, WP_068993375.1, WP_068993384.1, WP_068993371.1, WP_068993359.1, WP_068993364.1, WP_068993380.1

Subsystem: Tyrosine, Tryptophan, and Phenylalanine Metabolism